Organism: Phytophthora palmivora. Proteins placed by automatic annotation (unreviewed entries).

Sub-pathway: D-glucuronate from myo-inositol
Step 1 of 1: inositol oxygenase (EC 1.13.99.1). Genes: PHPALM_31991 (A0A2P4X167), PHPALM_21052 (A0A2P4XDA5), PHPALM_1472 (A0A2P4YSA1)
  myo-inositol + O2 = D-glucuronate + H2O + H(+) [RHEA:23696]

Not placed at a step:
Other members. Genes: PHPALM_1470 (A0A2P4YS70)

Pathway: myo-inositol degradation into D-glucuronate (polyol metabolism) in Phytophthora palmivora.
